Pathway: Pantothenate and CoA biosynthesis - Geobacter metallireducens
KEGG pathway gme00770
Organism: Geobacter metallireducens (Prokaryotes > Bacteria > Thermodesulfobacteriota > Geobacter)
Derived from the reference map by orthology, which does not show that the pathway is active here.
Class: Metabolism > Metabolism of cofactors and vitamins

Coenzyme A biosynthesis, pantothenate => CoA (module M00120, complete in this genome)
1) Pantothenate => D-4'-Phosphopantothenate. ATP + Pantothenate <=> ADP + D-4'-Phosphopantothenate (R03018, EC 2.7.1.33). Catalysed by type III pantothenate kinase: coaX (Gmet_1986).
2) D-4'-Phosphopantothenate => (R)-4'-Phosphopantothenoyl-L-cysteine. CTP + D-4'-Phosphopantothenate + L-Cysteine <=> CMP + Diphosphate + (R)-4'-Phosphopantothenoyl-L-cysteine (R04231, EC 6.3.2.5). Catalysed by phosphopantothenoylcysteine decarboxylase / phosphopantothenate---cysteine ligase: coaBC (Gmet_2673).
3) (R)-4'-Phosphopantothenoyl-L-cysteine => Pantetheine 4'-phosphate. (R)-4'-Phosphopantothenoyl-L-cysteine <=> Pantetheine 4'-phosphate + CO2 (R03269, EC 4.1.1.36). Catalysed by phosphopantothenoylcysteine decarboxylase / phosphopantothenate---cysteine ligase: coaBC.
4) Pantetheine 4'-phosphate <=> Dephospho-CoA. ATP + Pantetheine 4'-phosphate <=> Diphosphate + Dephospho-CoA (R03035, EC 2.7.7.3). Catalysed by pantetheine-phosphate adenylyltransferase: coaD (Gmet_1759).
5) Dephospho-CoA => CoA. ATP + Dephospho-CoA <=> ADP + CoA (R00130, EC 2.7.1.24). Catalysed by dephospho-CoA kinase: Gmet_3026.

Pantothenate biosynthesis, valine/L-aspartate => pantothenate (module M00119, partly present)
1) L-Valine <=> 3-Methyl-2-oxobutanoic acid. L-Valine + 2-Oxoglutarate <=> 3-Methyl-2-oxobutanoic acid + L-Glutamate (R01214, EC 2.6.1.42). Catalysed by branched-chain amino acid aminotransferase: ilvE (Gmet_2853).
2) 3-Methyl-2-oxobutanoic acid => 2-Dehydropantoate. 5,10-Methylenetetrahydrofolate + 3-Methyl-2-oxobutanoic acid + H2O <=> Tetrahydrofolate + 2-Dehydropantoate (R01226, EC 2.1.2.11). Catalysed by 3-methyl-2-oxobutanoate hydroxymethyltransferase: panB (Gmet_1642).
3) 2-Dehydropantoate <=> (R)-Pantoate. (R)-Pantoate + NADP+ <=> 2-Dehydropantoate + NADPH + H+ (R02472, EC 1.1.1.169). Catalysed by 2-dehydropantoate 2-reductase: panE (Gmet_2643).
4) New starting compound: L-Aspartate => beta-Alanine. Reaction R00489. No gene is listed for this step.
5) (R)-Pantoate + beta-Alanine => Pantothenate. ATP + (R)-Pantoate + beta-Alanine <=> AMP + Diphosphate + Pantothenate (R02473, EC 6.3.2.1). Catalysed by pantoate--beta-alanine ligase: panC (Gmet_1643).

Further reactions
- Pantetheine 4'-phosphate <=> Dephospho-CoA. Dephospho-CoA + H2O <=> Pantetheine 4'-phosphate + AMP (R03036, EC 3.6.1.9). Catalysed by nucleoside triphosphate diphosphatase: mazG (Gmet_2399).
- CoA + Apo-[acyl-carrier protein] => Acyl-carrier protein + Adenosine 3',5'-bisphosphate. CoA + Apo-[acyl-carrier protein] <=> Adenosine 3',5'-bisphosphate + Acyl-carrier protein (R01625, EC 2.7.8.7). Catalysed by holo-[acyl-carrier protein] synthase: acpS (Gmet_1884).
- Acyl-carrier protein => Pantetheine 4'-phosphate + Apo-[acyl-carrier protein]. Acyl-carrier protein + H2O <=> Pantetheine 4'-phosphate + Apo-[acyl-carrier protein] (R01623, EC 3.1.4.14). Catalysed by acyl carrier protein phosphodiesterase: acpH (Gmet_2389).
- Pyruvate => (S)-2-Acetolactate. (S)-2-Acetolactate + CO2 <=> 2 Pyruvate (R00226, EC 2.2.1.6). Catalysed by acetolactate synthase I/II/III large subunit: ilvB (Gmet_1260); acetolactate synthase I/III small subunit: ilvN (Gmet_1261).
- (S)-2-Acetolactate => (R)-2,3-Dihydroxy-3-methylbutanoate. (R)-2,3-Dihydroxy-3-methylbutanoate + NADP+ <=> (S)-2-Acetolactate + NADPH + H+ (R04439, EC 1.1.1.86). Catalysed by ketol-acid reductoisomerase: ilvC (Gmet_1262).
- (R)-2,3-Dihydroxy-3-methylbutanoate => 3-Methyl-2-oxobutanoic acid. (R)-2,3-Dihydroxy-3-methylbutanoate <=> 3-Methyl-2-oxobutanoic acid + H2O (R04441, EC 4.2.1.9). Catalysed by dihydroxy-acid dehydratase: ilvD (Gmet_1259).
- Pantetheine => Pantetheine 4'-phosphate. ATP + Pantetheine <=> ADP + Pantetheine 4'-phosphate (R02971, EC 2.7.1.33). Catalysed by type III pantothenate kinase: coaX.
- N-((R)-Pantothenoyl)-L-cysteine => (R)-4'-Phosphopantothenoyl-L-cysteine. ATP + N-((R)-Pantothenoyl)-L-cysteine <=> ADP + (R)-4'-Phosphopantothenoyl-L-cysteine (R04391, EC 2.7.1.33). Catalysed by type III pantothenate kinase: coaX.

Modules complete in this genome
- Valine/isoleucine biosynthesis, pyruvate => valine / 2-oxobutanoate => isoleucine (M00019)
- Coenzyme A biosynthesis, pantothenate => CoA (M00120)
